STRIP1: predicted functional interactions
Reactome functional interaction network. Organism: Homo sapiens.

STRIP1 has a predicted functional interaction (classifier score) with MOB4 (0.94), PPP2CA (0.89), PPP2R1A (0.93), PPP2R1B (0.89), SIKE1 (0.96), SLMAP (0.97), STRIP2 (0.97), STRN (0.91), STRN3 (0.96), STRN4 (0.97), TNIK (0.91), ZRANB1 (0.90).